Peptidoglycan recycling in Bradyrhizobium huanghuaihaiense

Class: Cell wall biogenesis. Proteins placed by automatic annotation (unreviewed entries).

Member: anhydro-N-acetylmuramic acid kinase (EC 2.7.1.170). Genes: anmK (IQ16_06719, A0A562R001)
  1,6-anhydro-N-acetyl-beta-muramate + ATP + H2O = N-acetyl-D-muramate 6-phosphate + ADP + H(+) [RHEA:24952]
